AGORA2 Corynebacterium accolens ATCC 49725: Beta-alanine metabolism
Organism: Corynebacterium accolens ATCC 49725
4 reactions and 3 genes.

1. Aminobutyraldehyde Dehydrogenase, EC 1.2.1.-, 1.2.1.19, 1.2.1.3
   4-Aminobutanal + H2O + NAD+ => 4-Aminobutanoate + 2 H+ + NADH  (cytosol)
   Genes: HMPREF0276_RS07470 or HMPREF0276_RS04750 or HMPREF0276_RS07600

2. 4-Aminobutyraldehyde:nad[c]+ oxidoreductase, EC 1.2.1.3
   4-Aminobutanal + H2O + NADP+ <=> 4-Aminobutanoate + 2 H+ + NADPH  (cytosol)
   Genes: HMPREF0276_RS07600 or HMPREF0276_RS07470 or HMPREF0276_RS04750

3. Aspartate 1-Decarboxylase, EC 4.1.1.11, 4.1.1.15
   L-aspartate + H+ => beta-alanine + CO2  (cytosol)

4. Beta-Aminopropion Aldehyde:NAD+ Oxidoreductase
   beta-Aminopropion aldehyde + H2O + NAD+ => beta-alanine + 2 H+ + NADH  (cytosol)
   Genes: HMPREF0276_RS04750 or HMPREF0276_RS07470 or HMPREF0276_RS07600

Genes: HMPREF0276_RS07470, HMPREF0276_RS04750, HMPREF0276_RS07600